Organism: Leptospira fletcheri. Proteins placed by automatic annotation (unreviewed entries).

Member: 3-oxoacyl-[acyl-carrier-protein] reductase (EC 1.1.1.100). Genes: fabG (EHO60_10380, A0A4R9GFC1)
  a (3R)-hydroxyacyl-[ACP] + NADP(+) = a 3-oxoacyl-[ACP] + NADPH + H(+) [RHEA:17397]
Other members. Genes: EHO60_14235 (A0A4R9GCJ5), acpP (EHO60_10385, A0A4R9GED0)

Pathway: fatty acid biosynthesis (lipid metabolism) in Leptospira fletcheri.
